Clusters of the STRING functional association network
Organism: Nitrososphaera viennensis EN76

Mixed, incl. Periplasmic sensor-like domain superfamily, and Major Facilitator Superfamily: AIC14376.1, AIC14378.1, AIC14379.1, AIC14380.1, AIC14381.1, AIC14382.1, AIC15688.1, AIC15689.1, AIC15690.1, AIC15691.1, AIC15692.1, AIC15804.1, AIC15805.1, AIC16056.1, AIC16057.1, AIC16058.1
Mixed, incl. Periplasmic sensor-like domain superfamily, and Nucleotide salvage: AIC14376.1, AIC14378.1, AIC14379.1, AIC14380.1, AIC14381.1, AIC14382.1, AIC15804.1, AIC15805.1, AIC16056.1, AIC16057.1, AIC16058.1
Mixed, incl. Periplasmic sensor-like domain superfamily, and Nucleotide salvage: AIC14376.1, AIC14378.1, AIC14379.1, AIC14380.1, AIC14381.1, AIC14382.1
Mixed, incl. Bacterial transferase hexapeptide (six repeats), and Major Facilitator Superfamily: AIC15804.1, AIC15805.1, AIC16056.1, AIC16057.1, AIC16058.1
Mixed, incl. MEDS domain, and Major Facilitator Superfamily: AIC15688.1, AIC15689.1, AIC15690.1, AIC15691.1, AIC15692.1
Mostly uncharacterized, incl. 4-vinyl reductase, 4VR, and Elp3/MiaA/NifB-like, radical SAM core domain: AIC14275.1, AIC14276.1, AIC14277.1, AIC14278.1, AIC14279.1, AIC14280.1, AIC14281.1, AIC14282.1, AIC14283.1, AIC14284.1, AIC14285.1, AIC14659.1, AIC14660.1, AIC14661.1, AIC14788.1, AIC14789.1, AIC14796.1, AIC14797.1, AIC15006.1, AIC15007.1, AIC15010.1, AIC15255.1, AIC15256.1, AIC15257.1, AIC16173.1, AIC16174.1, AIC16369.1, AIC16370.1, AIC16417.1, AIC16418.1, AIC16432.1, AIC16730.1, AIC16731.1, AIC17055.1, AIC17056.1, AIC17111.1, AIC17112.1, AIC17114.1, AIC17115.1, NVIE_0810
Mostly uncharacterized, incl. RTX calcium-binding nonapeptide repeat, and Zinc finger domain: AIC14275.1, AIC14276.1, AIC14277.1, AIC14278.1, AIC14279.1, AIC14280.1, AIC14281.1, AIC14282.1, AIC14283.1, AIC14284.1, AIC14285.1, AIC14796.1, AIC14797.1, AIC16432.1, AIC16730.1, AIC16731.1
Mixed, incl. RTX calcium-binding nonapeptide repeat, and Double Cache domain 1: AIC14275.1, AIC14276.1, AIC14277.1, AIC14278.1, AIC14279.1, AIC14280.1, AIC14281.1, AIC14282.1, AIC14283.1, AIC14284.1, AIC14285.1
Mostly uncharacterized, incl. 4-vinyl reductase, 4VR: AIC14275.1, AIC14276.1, AIC14277.1, AIC14278.1, AIC14279.1, AIC14280.1
RTX calcium-binding nonapeptide repeat, and Double Cache domain 1: AIC14281.1, AIC14282.1, AIC14283.1, AIC14284.1, AIC14285.1
Mixed, incl. Zinc finger domain, and Antibiotic biosynthesis monooxygenase: AIC14796.1, AIC14797.1, AIC16432.1, AIC16730.1, AIC16731.1
Mixed, incl. 4-vinyl reductase, 4VR, and Elp3/MiaA/NifB-like, radical SAM core domain: AIC14659.1, AIC14660.1, AIC14661.1, AIC14788.1, AIC14789.1, AIC15006.1, AIC15007.1, AIC15010.1, AIC15255.1, AIC15256.1, AIC15257.1, AIC16173.1, AIC16174.1, AIC17055.1, AIC17056.1, AIC17111.1, AIC17112.1, AIC17114.1, AIC17115.1, NVIE_0810
Initiation factor: eIf-2a, rps3ae, eIF-1a3, eIF-2B, eif2g
Mixed, incl. 4-vinyl reductase, 4VR, and Radical SAM, alpha/beta horseshoe: AIC14661.1, AIC14788.1, AIC14789.1, AIC15010.1, AIC15255.1, AIC15256.1, AIC15257.1, AIC16174.1, AIC17055.1, AIC17056.1, AIC17111.1, AIC17112.1, AIC17114.1, AIC17115.1
Mixed, incl. 4-vinyl reductase, 4VR, and Radical SAM, alpha/beta horseshoe: AIC14661.1, AIC14788.1, AIC15010.1, AIC16174.1, AIC17055.1, AIC17056.1
Mostly uncharacterized, incl. Methane metabolism, and Menaquinone metabolic process: AIC14332.1, AIC14333.1, cofD, cofC, AIC14763.1, AIC14765.1, AIC14766.1, cofE-1, AIC15283.1, AIC15284.1, AIC15285.1, AIC15286.1, AIC15287.1, AIC15288.1, AIC15289.1, AIC15290.1, AIC15291.1, cofH1, cofG, AIC15361.1, AIC15362.1, AIC15363.1, AIC15364.1, cbtA, AIC15366.1, AIC15367.1, AIC15368.1, AIC15550.1, AIC15551.1, AIC15552.1, AIC15553.1, AIC15749.1, AIC15750.1, mqnD, AIC15833.1, cofH2, cofH3, AIC16379.1, AIC16380.1, AIC16381.1, AIC16570.1, AIC16571.1, AIC16572.1, AIC16573.1, AIC17025.1, AIC17026.1, AIC17027.1, AIC17029.1, AIC17032.1, AIC17034.1, AIC17036.1, AIC17248.1, AIC17252.1, AIC17253.1, NVIE_0572, cofE-2
Mixed, incl. F420, menaquinone cofactor biosynthesis, and F420-0 metabolic process: AIC14332.1, AIC14333.1, cofD, cofC, cofE-1, cofH1, cofG, AIC15361.1, AIC15362.1, AIC15363.1, AIC15364.1, cbtA, AIC15366.1, AIC15367.1, AIC15368.1, AIC15550.1, AIC15749.1, AIC15750.1, mqnD, AIC15833.1, cofH2, cofH3, AIC16570.1, AIC16571.1, AIC16572.1, AIC16573.1, AIC17025.1, AIC17026.1, AIC17027.1, AIC17029.1, AIC17032.1, AIC17034.1, AIC17036.1, AIC17248.1, AIC17252.1, AIC17253.1, cofE-2
Mixed, incl. F420, menaquinone cofactor biosynthesis, and F420-0 metabolic process: AIC14332.1, AIC14333.1, cofD, cofC, cofE-1, cofH1, cofG, AIC15361.1, AIC15362.1, AIC15363.1, AIC15364.1, cbtA, AIC15366.1, AIC15367.1, AIC15368.1, AIC15550.1, AIC15749.1, AIC15750.1, mqnD, AIC15833.1, cofH2, cofH3, AIC16570.1, AIC16571.1, AIC16572.1, AIC16573.1, AIC17248.1, AIC17252.1, AIC17253.1, cofE-2
Mixed, incl. F420, menaquinone cofactor biosynthesis, and F420-0 metabolic process: AIC14332.1, AIC14333.1, cofD, cofC, cofE-1, cofH1, cofG, AIC15361.1, AIC15362.1, AIC15363.1, AIC15364.1, cbtA, AIC15366.1, AIC15367.1, AIC15368.1, AIC15550.1, AIC15749.1, AIC15750.1, mqnD, AIC15833.1, cofH2, cofH3, cofE-2
Mixed, incl. F420-0 metabolic process, and F420, menaquinone cofactor biosynthesis: AIC14332.1, AIC14333.1, cofD, cofC, cofE-1, cofH1, cofG, AIC15550.1, AIC15749.1, AIC15750.1, cofE-2
F420-0 metabolic process, and F420, menaquinone cofactor biosynthesis: cofD, cofC, cofE-1, cofH1, cofG, cofE-2
Mixed, incl. GAD-like domain superfamily, and Cobalt transporter subunit CbtA, putative: AIC15363.1, AIC15364.1, cbtA, AIC15366.1, AIC15367.1
Mixed, incl. Coenzyme F420 binding, and Polyketide cyclase/dehydrase: AIC17025.1, AIC17026.1, AIC17027.1, AIC17029.1, AIC17032.1, AIC17034.1, AIC17036.1
Mostly uncharacterized, incl. RutC-like superfamily, and Coenzyme F420 binding: AIC14763.1, AIC14765.1, AIC14766.1, AIC15283.1, AIC15284.1, AIC15285.1, AIC15286.1, AIC15287.1, AIC15288.1, AIC15289.1, AIC15290.1, AIC15291.1, AIC16379.1, AIC16380.1, AIC16381.1, NVIE_0572
Mixed, incl. RutC-like superfamily, and Transcription regulator PadR, N-terminal: AIC15283.1, AIC15284.1, AIC15285.1, AIC15286.1, AIC15287.1, AIC15288.1
Mixed, incl. Coenzyme F420 binding, and SnoaL-like domain: AIC14763.1, AIC14765.1, AIC14766.1, AIC16379.1, AIC16380.1, AIC16381.1, NVIE_0572
Mostly uncharacterized, incl. UmuC domain, and Helix-hairpin-helix, base-excision DNA repair, C-terminal: AIC14397.1, AIC14398.1, dbh1, ogg, AIC14433.1, AIC14434.1, AIC14435.1, AIC15304.1, AIC15306.1, AIC15307.1, AIC15308.1, AIC16045.1, AIC16046.1, AIC16419.1, AIC16421.1, NVIE_RS05210, NVIE_2211
Mixed, incl. Zinc-ribbon domain, and Cupin 2, conserved barrel: AIC15304.1, AIC15306.1, AIC15307.1, AIC15308.1, AIC16045.1, AIC16046.1, AIC16419.1, AIC16421.1, NVIE_RS05210, NVIE_2211
Mixed, incl. Cupin 2, conserved barrel: AIC15304.1, AIC15306.1, AIC15307.1, AIC15308.1, NVIE_RS05210
Mixed, incl. Zinc-ribbon domain: AIC16045.1, AIC16046.1, AIC16419.1, AIC16421.1, NVIE_2211
Mixed, incl. UmuC domain, and Helix-hairpin-helix, base-excision DNA repair, C-terminal: AIC14397.1, AIC14398.1, dbh1, ogg, AIC14433.1, AIC14434.1, AIC14435.1
Mostly uncharacterized, incl. Ferric iron binding, and Cobalt ion transport: AIC14194.1, AIC14195.1, mscS, AIC14197.1, dps1, AIC14477.1, AIC15685.1, AIC15687.1, AIC15872.1, AIC15873.1, corA, AIC15877.1, AIC15982.1, AIC15983.1, dps2, AIC15987.1, AIC16268.1, AIC16269.1, AIC16271.1, AIC16272.1, htpX, AIC16274.1, dps3, AIC16276.1, AIC16811.1, AIC16812.1, AIC16813.1, NVIE_0290, dps5, AIC17218.1, AIC17219.1, AIC17222.1, NVIE_RS08385, NVIE_1770
Mixed, incl. Ferric iron binding, and Rieske [2Fe-2S] iron-sulphur domain: dps1, AIC14477.1, AIC15982.1, AIC15983.1, dps2, AIC15987.1, AIC16272.1, htpX, AIC16274.1, dps3, AIC16276.1, AIC16811.1, AIC16812.1, AIC16813.1, NVIE_0290, dps5, AIC17218.1, AIC17219.1, AIC17222.1, NVIE_RS08385, NVIE_1770
Mixed, incl. Ferric iron binding, and Sugar-specific transcriptional regulator TrmB: dps1, AIC14477.1, AIC15982.1, AIC15983.1, dps2, AIC15987.1, NVIE_0290, dps5, NVIE_RS08385, NVIE_1770
Ferritin-like diiron domain, and Sugar-specific transcriptional regulator TrmB: AIC15982.1, AIC15983.1, dps2, dps5, NVIE_RS08385
Mixed, incl. Metalloprotease, and DNA-binding protein from starved cells-like: AIC16272.1, htpX, AIC16274.1, dps3, AIC16276.1
Mixed, incl. Cobalt ion transport, and Mechanosensitive ion channel MscS, archaea/bacteria type: AIC14194.1, AIC14195.1, mscS, AIC14197.1, AIC15685.1, AIC15687.1, AIC15872.1, AIC15873.1, corA, AIC15877.1, AIC16268.1, AIC16269.1, AIC16271.1
Mixed, incl. Mechanosensitive ion channel MscS, archaea/bacteria type, and Cobalt ion transport: AIC14194.1, AIC14195.1, mscS, AIC14197.1, AIC16268.1, AIC16269.1, AIC16271.1
Mixed, incl. Defense response, and N-6 DNA Methylase: hsp20-1, AIC14472.1, AIC14473.1, AIC14474.1, AIC14554.1, AIC15338.1, AIC15339.1, cas4-1, cas2-1, cas1-1, AIC15994.1, cas3-1, cas7-1, AIC15998.1, AIC16001.1, AIC16003.1, AIC16477.1, AIC16478.1, AIC16479.1, AIC16480.1, AIC16481.1, AIC16482.1, AIC16585.1, AIC16586.1, AIC16587.1, AIC16667.1, AIC16668.1, AIC16841.1, AIC16842.1, cas6-1, cas3-2, cas5-2, cas7-2, cas8a1, cas6-2, cas4-2, cas1-2, cas2-2, AIC17060.1, AIC17061.1, degP, AIC17063.1, AIC17102.1, AIC17104.1, AIC17105.1, AIC17224.1, AIC17225.1, chaB, cas5-1, NVIE_2460
Response to virus, and DNA polymerase activity: cas4-1, cas2-1, cas1-1, AIC15994.1, cas3-1, cas7-1, AIC15998.1, AIC16001.1, AIC16003.1, AIC16667.1, AIC16668.1, AIC16841.1, AIC16842.1, cas6-1, cas3-2, cas5-2, cas7-2, cas8a1, cas6-2, cas4-2, cas1-2, cas2-2, cas5-1, NVIE_2460
